A KEGG organism pathway
Organism: Mycoplasmoides gallisepticum CA06_2006.052-5-2P (Prokaryotes > Bacteria > Mycoplasmatota > Mycoplasmoides)
Projected from a reference pathway through KEGG orthologs, so not all of it need apply to this organism.

## Genes
* ssb (HFMG06CAA_4888): Single-stranded DNA-binding protein [K03111]
* HFMG06CAA_3087: putative recombinational DNA repair protein RecO [K03584]
* recR (HFMG06CAA_4791): Recombination protein recR [K06187]
* recA (HFMG06CAA_3685): RecA (Recombinase A) [K03553]
* ruvA (HFMG06CAA_4820): Holliday junction ATP-dependent DNA helicase ruvA [K03550]
* ruvB (HFMG06CAA_4814): Holliday junction ATP-dependent DNA helicase ruvB [K03551; EC 5.6.2.4]
* dnaE (HFMG06CAA_1916): DNA polymerase III alpha subunit [K02337; EC 2.7.7.7]
* polC (HFMG06CAA_0673): DNA polymerase III alpha subunit polC/Gram positive-type [K03763; EC 2.7.7.7]
* dnaN (HFMG06CAA_5685): DNA polymerase III beta subunit DnaN [K02338; EC 2.7.7.7]
* dnaX (HFMG06CAA_4802): DNA polymerase III subunits gamma and tau [K02343; EC 2.7.7.7]
* HFMG06CAA_4463: putative DNA polymerase III delta subunit [K02340; EC 2.7.7.7]
* holB (HFMG06CAA_5624): DNA polymerase III subunit delta' [K02341; EC 2.7.7.7]

The pathway described above: Homologous recombination - Mycoplasmoides gallisepticum CA06_2006.052-5-2P
KEGG pathway mgac03440
Class: Genetic Information Processing > Replication and repair

Homologous recombination (HR) is essential for the accurate repair of DNA double-strand breaks (DSBs), potentially lethal lesions. HR takes place in the late S-G2 phase of the cell cycle and involves the generation of a single-stranded region of DNA, followed by strand invasion, formation of a Holliday junction, DNA synthesis using the intact strand as a template, branch migration and resolution. It is investigated that RecA/Rad51 family proteins play a central role. The breast cancer susceptibility protein Brca2 and the RecQ helicase BLM (Bloom syndrome mutated) are tumor suppressors that maintain genome integrity, at least in part, through HR.
